# Multi-process regulation > circadian clock system > evening element regulation > Evening Complex (EC) > component LUX

Organism: Spirodela polyrhiza
Source: MapMan bin assignment (PLAZA 5.0)

Genes assigned to this bin (2):
- Spipo29G0025300
- Spipo3G0022800

Identifier: 27.1.6.3.1
Parent bin: Multi-process regulation > circadian clock system > evening element regulation > Evening Complex (EC)
